# Cell cycle organisation > mitosis and meiosis > meiotic recombination > meiotic crossover > class I interference-sensitive crossover pathway > MSH4-MSH5 Holliday junction stabilizing heterodimer > component MSH4

Organism: Ananas comosus
Source: MapMan bin assignment (PLAZA 5.0)

Genes assigned to this bin (1):
- Aco012829

Identifier: 13.3.5.5.1.2.1
Parent bin: Cell cycle organisation > mitosis and meiosis > meiotic recombination > meiotic crossover > class I interference-sensitive crossover pathway > MSH4-MSH5 Holliday junction stabilizing heterodimer
